Pathway: Ribosome - Bifidobacterium breve ACS-071-V-Sch8b
KEGG pathway bbv03010
Organism: Bifidobacterium breve ACS-071-V-Sch8b (Prokaryotes > Bacteria > Actinomycetota > Bifidobacterium)
The steps and any description are KEGG's general ones. This genome's genes are matched to them by orthology.
Class: Genetic Information Processing > Translation

## Genes
rpsA (HMPREF9228_1105): 30S ribosomal protein S1 [K02945]
rpsB (HMPREF9228_0773): ribosomal protein S2 [K02967]
rpsC (HMPREF9228_1689): ribosomal protein S3 [K02982]
rpsD (HMPREF9228_0976): ribosomal protein S4 [K02986]
rpsE (HMPREF9228_1678): ribosomal protein S5 [K02988]
rpsF (HMPREF9228_0268): ribosomal protein S6 [K02990]
rpsG (HMPREF9228_1283): ribosomal protein S7 [K02992]
rpsH (HMPREF9228_1681): ribosomal protein S8 [K02994]
rpsI (HMPREF9228_1708): ribosomal protein S9 [K02996]
rpsJ (HMPREF9228_1696): ribosomal protein S10 [K02946]
rpsK (HMPREF9228_1670): 30S ribosomal protein S11 [K02948]
rpsL (HMPREF9228_1284): ribosomal protein S12 [K02950]
rpsM (HMPREF9228_1671): 30S ribosomal protein S13 [K02952]
rpsN (HMPREF9228_1682): ribosomal protein S14p/S29e [K02954]
rpsN (HMPREF9228_1313): ribosomal protein S14p/S29e [K02954]
rpsO (HMPREF9228_0374): ribosomal protein S15 [K02956]
rpsP (HMPREF9228_0394): ribosomal protein S16 [K02959]
rpsQ (HMPREF9228_1686): 30S ribosomal protein S17 [K02961]
rpsR (HMPREF9228_0270): ribosomal protein S18 [K02963]
rpsS (HMPREF9228_1691): ribosomal protein S19 [K02965]
rpsT (HMPREF9228_0932): ribosomal protein S20 [K02968]
rplA (HMPREF9228_1804): ribosomal protein L1 [K02863]
rplB (HMPREF9228_1692): ribosomal protein L2 [K02886]
rplC (HMPREF9228_1695): 50S ribosomal protein L3 [K02906]
rplD (HMPREF9228_1694): 50S ribosomal protein L4 [K02926]
rplE (HMPREF9228_1683): ribosomal protein L5 [K02931]
rplF (HMPREF9228_1680): ribosomal protein L6 [K02933]
rplL (HMPREF9228_1742): ribosomal protein L7/L12 [K02935]
rplI (HMPREF9228_0271): ribosomal protein L9 [K02939]
rplJ (HMPREF9228_1743): ribosomal protein L10 [K02864]
rplK (HMPREF9228_1805): ribosomal protein L11 [K02867]
rplM (HMPREF9228_1709): ribosomal protein L13 [K02871]
rplN (HMPREF9228_1685): ribosomal protein L14 [K02874]
rplO (HMPREF9228_1676): ribosomal protein L15 [K02876]
rplP (HMPREF9228_1688): ribosomal protein L16 [K02878]
rplQ (HMPREF9228_1668): ribosomal protein L17 [K02879]
rplR (HMPREF9228_1679): ribosomal protein L18 [K02881]
rplS (HMPREF9228_0424): ribosomal protein L19 [K02884]
rplT (HMPREF9228_0644): ribosomal protein L20 [K02887]
rplU (HMPREF9228_1815): ribosomal protein L21 [K02888]
rplV (HMPREF9228_1690): ribosomal protein L22 [K02890]
rplW (HMPREF9228_1693): ribosomal protein L23 [K02892]
rplX (HMPREF9228_1684): ribosomal protein L24 [K02895]
HMPREF9228_0936: ribosomal protein L25, Ctc-form [K02897]
rpmA (HMPREF9228_1814): ribosomal protein L27 [K02899]
rpmB (HMPREF9228_1311): ribosomal protein L28 [K02902]
rpmB (HMPREF9228_1776): ribosomal protein L28 [K02902]
rpmC (HMPREF9228_1687): ribosomal protein L29 [K02904]
rpmD (HMPREF9228_1677): ribosomal protein L30 [K02907]
rpmE (HMPREF9228_1314): ribosomal protein L31 [K02909]
rpmE (HMPREF9228_1529): ribosomal protein L31 [K02909]
rpmF (HMPREF9228_0406): ribosomal protein L32 [K02911]
rpmF (HMPREF9228_1316): ribosomal protein L32 [K02911]
rpmG (HMPREF9228_1729): ribosomal protein L33 [K02913]
rpmG (HMPREF9228_1312): ribosomal protein L33 [K02913]
rpmH (HMPREF9228_2021): ribosomal protein L34 [K02914]
rpmI (HMPREF9228_0643): ribosomal protein L35 [K02916]
rpmJ (HMPREF9228_1315): ribosomal protein L36 [K02919]
rpmJ (HMPREF9228_1672): ribosomal protein L36 [K02919]
rrsA (HMPREF9228_0573): 16S ribosomal RNA [K01977]
rrsB (HMPREF9228_1948): 16S ribosomal RNA [K01977]
rrsC (HMPREF9228_1951): 16S ribosomal RNA [K01977]
rrlB (HMPREF9228_1947): 23S ribosomal RNA [K01980]
rrlC (HMPREF9228_1950): 23S ribosomal RNA [K01980]
rrlA (HMPREF9228_0574): 23S ribosomal RNA [K01980]
rrfA (HMPREF9228_0575): 5S ribosomal RNA [K01985]
rrfB (HMPREF9228_1946): 5S ribosomal RNA [K01985]
rrfC (HMPREF9228_1949): 5S ribosomal RNA [K01985]
